MapMan bin: Vesicle trafficking > endocytic trafficking > ESCRT-mediated sorting > ESCRT-III complex > component VPS24
Species: Prasinoderma coloniale
Database: MapMan bin assignment (PLAZA 5.0)
Identifier: 22.4.1.3.4
Parent bin: Vesicle trafficking > endocytic trafficking > ESCRT-mediated sorting > ESCRT-III complex

Genes assigned to this bin (1):
- PRCOL_00005449
